MapMan bin: Solute transport > carrier-mediated transport > manganese/calcium cation transporter (BICAT)
Species: Spirodela polyrhiza
Database: MapMan bin assignment (MapMan store resource 545)
Identifier: 24.2.20
Parent bin: Solute transport > carrier-mediated transport

Genes assigned to this bin (3):
- spipo16g0051300
- spipo1g0014200
- spipo7g0056000
